Organism: Miscanthus sinensis
Source: MapMan bin assignment (PLAZA 5.0)

Genes assigned to this bin (2):
- Misin01G420000
- Misin02G420000

MapMan bin: Cell cycle organisation > cell cycle control > cyclin-dependent regulation > cyclin activities > cyclin (CYCJ)
Identifier: 13.1.1.1.6
Parent bin: Cell cycle organisation > cell cycle control > cyclin-dependent regulation > cyclin activities
